Organism: Oryza sativa Kitaake
Source: MapMan bin assignment (PLAZA 5.0)

Genes assigned to this bin (1):
- OsKitaake01g348600

MapMan bin: Vesicle trafficking > endocytic trafficking > ESCRT-mediated sorting > ESCRT-I complex > component VPS28
Identifier: 22.4.1.1.2
Parent bin: Vesicle trafficking > endocytic trafficking > ESCRT-mediated sorting > ESCRT-I complex
